Protein biosynthesis > organelle machinery > mitochondrial ribosome > mitochondrial ribosome-associated proteins
Trifolium pratense, MapMan bin assignment (PLAZA 5.0)

Identifier: 17.7.1.3
Parent bin: Protein biosynthesis > organelle machinery > mitochondrial ribosome
Child terms with annotated genes: Protein biosynthesis > organelle machinery > mitochondrial ribosome > mitochondrial ribosome-associated proteins > regulatory protein (PNM1) (1); Protein biosynthesis > organelle machinery > mitochondrial ribosome > mitochondrial ribosome-associated proteins > regulatory protein (PPR336) (1); Protein biosynthesis > organelle machinery > mitochondrial ribosome > mitochondrial ribosome-associated proteins > ribosome biogenesis GTPase (SIN2) (1)

Protein biosynthesis > organelle machinery > mitochondrial ribosome > mitochondrial ribosome-associated proteins > regulatory protein (PNM1) (1):
TPR.G37431

Protein biosynthesis > organelle machinery > mitochondrial ribosome > mitochondrial ribosome-associated proteins > regulatory protein (PPR336) (1):
TPR.G7638

Protein biosynthesis > organelle machinery > mitochondrial ribosome > mitochondrial ribosome-associated proteins > ribosome biogenesis GTPase (SIN2) (1):
TPR.G18252
